MapMan bin: Protein homeostasis > protein quality control
Species: Medicago truncatula
Database: MapMan bin assignment (PLAZA 5.0)
Identifier: 19.1
Parent bin: Protein homeostasis
Child terms with annotated genes: Protein homeostasis > protein quality control > ER Quality Control (ERQC) machinery (20); Protein homeostasis > protein quality control > ribosome-associated chaperone activities (15); Protein homeostasis > protein quality control > mitochondrial Hsp70 chaperone system (7); Protein homeostasis > protein quality control > plastidial Hsp70 chaperone system (6); Protein homeostasis > protein quality control > cytosolic  Hsp70 chaperone system (30); Protein homeostasis > protein quality control > Hsp90 chaperone system (14); Protein homeostasis > protein quality control > Hsp60 chaperone system (13); Protein homeostasis > protein quality control > smallHsp holdase chaperone activities (26)

Protein homeostasis > protein quality control > ER Quality Control (ERQC) machinery (20):
- Medtr5g092570
- Medtr2g019520
- Medtr7g069480
- Medtr1g076280
- Medtr2g102180
- Medtr4g068080
- Medtr3g080080
- Medtr2g006960
- Medtr8g095680
- Medtr3g106130
- Medtr7g080370
- Medtr1g105540
- Medtr4g106370
- Medtr1g083960
- Medtr3g081170
- Medtr7g101070
- Medtr7g109340
- Medtr3g098430
- Medtr4g012050
- Medtr3g051300

Protein homeostasis > protein quality control > ribosome-associated chaperone activities (15):
- Medtr3g092980
- Medtr3g113680
- Medtr3g092970
- Medtr3g020660
- Medtr3g020640
- Medtr7g088680
- Medtr3g020520
- Medtr3g093720
- Medtr4g109510
- Medtr3g020650
- Medtr3g093750
- Medtr1g006975
- Medtr7g109430
- Medtr4g071000
- Medtr3g114060

Protein homeostasis > protein quality control > mitochondrial Hsp70 chaperone system (7):
Medtr2g010020, Medtr3g027580, Medtr3g054220, Medtr4g023470, Medtr4g092920, Medtr5g065160, Medtr5g093770

Protein homeostasis > protein quality control > plastidial Hsp70 chaperone system (6):
- Medtr2g005690
- Medtr2g104030
- Medtr3g073450
- Medtr3g087030
- Medtr6g471050
- Medtr7g087250

Protein homeostasis > protein quality control > cytosolic  Hsp70 chaperone system (30):
- Medtr0086s0010
- Medtr1g029460
- Medtr1g029470
- Medtr1g101440
- Medtr2g014470
- Medtr2g014480
- Medtr2g018860
- Medtr2g087660
- Medtr2g090705
- Medtr3g108020
- Medtr4g015840
- Medtr4g017810
- Medtr4g021570
- Medtr4g050420
- Medtr4g063710
- Medtr4g063720
- Medtr4g078850
- Medtr4g102740
- Medtr4g107920
- Medtr4g115780
- Medtr4g130540
- Medtr5g004570
- Medtr5g006180
- Medtr5g090110
- Medtr7g024390
- Medtr7g024580
- Medtr7g069610
- Medtr7g099680
- Medtr8g006430
- Medtr8g037810

Protein homeostasis > protein quality control > Hsp90 chaperone system (14):
Medtr0009s0390 Medtr1g025430 Medtr1g088700 Medtr1g099840 Medtr5g009930 Medtr5g096430 Medtr5g096460 Medtr5g097320 Medtr6g027770 Medtr6g034550 Medtr6g053290 Medtr6g452990 Medtr7g108860 Medtr8g058597

Protein homeostasis > protein quality control > Hsp60 chaperone system (13):
- Medtr8g009280
- Medtr8g017080
- Medtr4g057970
- Medtr1g017380
- Medtr1g090130
- Medtr2g043230
- Medtr7g089300
- Medtr3g110030
- Medtr3g077350
- Medtr4g084130
- Medtr1g017390
- Medtr1g090140
- Medtr4g124910

Protein homeostasis > protein quality control > smallHsp holdase chaperone activities (26):
- Medtr5g064060
- Medtr4g091590
- Medtr1g076900
- Medtr1g075470
- Medtr1g015165
- Medtr1g076910
- Medtr2g082180
- Medtr2g022900
- Medtr1g076880
- Medtr6g033150
- Medtr6g061940
- Medtr0004s0510
- Medtr1g076890
- Medtr5g081530
- Medtr4g088490
- Medtr8g022720
- Medtr6g061850
- Medtr4g088450
- Medtr5g078040
- Medtr4g088475
- Medtr3g092460
- Medtr3g104780
- Medtr1g076860
- Medtr4g010320
- Medtr4g064993
- Medtr7g102590
